EMBL GEMs Jonesia denitrificans DSM 20603: Threonine and Lysine Metabolism
Organism: Jonesia denitrificans DSM 20603
12 reactions and 15 genes.
The model file names no subsystems; reactions are grouped by the subsystem or pathway that their identifiers have in BiGG, VMH, KEGG or MetaCyc, so a group may be only a fragment of its pathway.

- L-Aspartate + ATP <-> 4-Phospho-L-aspartate + ADP in the cytosol. Aspartate kinase (EC 2.7.2.4), encoded by WP_083775090.1.
- L-Aspartate 4-semialdehyde + NADP+ + Phosphate <-> 4-Phospho-L-aspartate + H+ + NADPH in the cytosol. Aspartate-semialdehyde dehydrogenase (EC 1.2.1.11), encoded by WP_015770714.1.
- L-Homoserine + NADP+ <-> L-Aspartate 4-semialdehyde + H+ + NADPH in the cytosol. Homoserine dehydrogenase (NADPH) (EC 1.1.1.3), encoded by WP_015772061.1.
- L-Aspartate 4-semialdehyde + Pyruvate -> 2,3-Dihydrodipicolinate + H+ + 2 H2O in the cytosol. Dihydrodipicolinate synthase, encoded by WP_015771316.1 or WP_049754438.1.
- 2,3-Dihydrodipicolinate + H+ + NADPH -> NADP+ + 2,3,4,5-Tetrahydrodipicolinate in the cytosol. Dihydrodipicolinate reductase (NADPH) (EC 1.3.1.26), encoded by WP_015771311.1.
- H2O + Succinyl-CoA + 2,3,4,5-Tetrahydrodipicolinate -> CoA + N-Succinyl-2-L-amino-6-oxoheptanedioate in the cytosol. Tetrahydrodipicolinate succinylase (EC 2.3.1.117), encoded by WP_015771094.1.
- 2-Oxoglutarate + N-Succinyl-LL-2,6-diaminoheptanedioate <-> L-Glutamate + N-Succinyl-2-L-amino-6-oxoheptanedioate in the cytosol. Succinyldiaminopimelate transaminase (EC 2.6.1.17), encoded by WP_015771092.1.
- ATP + L-Homoserine -> ADP + H+ + O-Phospho-L-homoserine in the cytosol. Homoserine kinase (EC 2.7.1.39), encoded by WP_015772059.1.
- H2O + O-Phospho-L-homoserine -> Phosphate + L-Threonine in the cytosol. Threonine synthase (EC 4.2.3.1), encoded by WP_015772060.1.
- H2O + N-Succinyl-LL-2,6-diaminoheptanedioate -> LL-2,6-Diaminoheptanedioate + Succinate in the cytosol. Succinyl-diaminopimelate desuccinylase (EC 3.5.1.18), encoded by WP_015771476.1 or WP_083775105.1.
- LL-2,6-Diaminoheptanedioate <-> Meso-2,6-Diaminoheptanedioate in the cytosol. Diaminopimelate epimerase (EC 5.1.1.7), encoded by WP_015771333.1.
- Meso-2,6-Diaminoheptanedioate + H+ -> CO2 + L-Lysine in the cytosol. Diaminopimelate decarboxylase (EC 4.1.1.20), encoded by WP_015772063.1 or WP_015772780.1.